# PD-L1 expression and PD-1 checkpoint pathway in cancer - Papio anubis (olive baboon)
KEGG pathway panu05235
Organism: Papio anubis (olive baboon) (Eukaryotes > Animals > Mammals > Primates)
Projected from a reference pathway through KEGG orthologs, so not all of it need apply to this organism.
Class: Human Diseases > Cancer: overview

Programmed cell death 1 (PD1) and its ligand (PDL1) are key regulatory physiological immune checkpoints that maintain self-tolerance in the organism by regulating the degree of activation of T and B  cells amongst other immune cell types. In solid tumors, the PD-1/PD-L1 inhibitory pathway can be (mis-)used to silence the immune system by increasing the expression of PD-L1 on the tumor cell surface. Up-regulation of PD-L1 is caused by activation of pro-survival pathways MAPK and PI3K/Akt as well as transcriptional factors HIF-1, STAT3 and NF-kappa B. The MAPK and PI3K signalling pathways are activated by gene mutations and growth factors. PD-L1 on tumor cells may then engage the PD-1 receptors resulting in suppression of T-cell mediated immune response. Therapeutic antibodies blocking the PD-1/PD-L1 pathway by targeting PD-L1 or PD-1 are highly effective in rescuing T cell anti-tumor effector functions.

Interactions and regulation (reference wiring, genes placed by orthology)
* HIF1A induces expression of CD274.
* EGF activates EGFR.
* EGFR activates HRAS/KRAS/NRAS and PIK3CD group (PIK3CD, PIK3CA, PIK3CB, PIK3R1, PIK3R3, PIK3R2).
* PIK3CD group activates Phosphatidylinositol-3,4,5-trisphosphate.
* Phosphatidylinositol-3,4,5-trisphosphate activates AKT2/AKT3/AKT1.
* AKT2/AKT3/AKT1 activates CHUK/IKBKB by phosphorylation.
* AKT2/AKT3/AKT1 indirectly activates MTOR.
* MTOR activates RPS6KB2/RPS6KB1 by phosphorylation.
* CHUK/IKBKB phosphorylates NFKBIB/NFKBIA/NFKBIE.
* NFKBIB/NFKBIA/NFKBIE dissociates from NFKB1/RELA.
* NFKB1/RELA induces expression of CD274.
* HRAS/KRAS/NRAS activates RAF1.
* RAF1 activates MAP2K1/MAP2K2 by phosphorylation.
* MAP2K1/MAP2K2 activates MAPK3/MAPK1 by phosphorylation.
* MAPK3/MAPK1 activates FOS/JUN.
* FOS/JUN induces expression of CD274.
* EML4/ALK activates HRAS/KRAS/NRAS and PIK3CD group.
* PTEN has lost its interaction with Phosphatidylinositol-3,4,5-trisphosphate.
* IFNG activates IFNGR1/IFNGR2.
* IFNGR1/IFNGR2 activates HRAS/KRAS/NRAS, PIK3CD group and JAK1/JAK2.
* JAK1/JAK2 activates STAT1/STAT3 by phosphorylation.
* STAT1/STAT3 induces expression of CD274.
* TLR2/TLR4/TLR9 activates the complex of MYD88 + TIRAP and the complex of TICAM1 + TICAM2.
* The complex of MYD88 + TIRAP indirectly activates TRAF6.
* TRAF6 indirectly activates MAP2K1/MAP2K2.
* MAPK3/MAPK1 activates NFATC1/NFATC2/NFATC3.
* NFATC1/NFATC2/NFATC3 induces expression of CD274.
* The complex of TICAM1 + TICAM2 indirectly activates CHUK/IKBKB.
* NFKB1/RELA dissociates from NFKBIB/NFKBIA/NFKBIE.
* CD274 activates PDCD1.
* PDCD1 binds PTPN6/PTPN11.
* PTPN6/PTPN11 indirectly induces expression of BATF2/BATF3/BATF.
* PTPN6/PTPN11 indirectly inhibits CSNK2A1/CSNK2A2.
* PTPN6/PTPN11 inhibits PRKCQ.
* PTPN6/PTPN11 inhibits PIK3CD group, 101008565 [ZAP70]/116270368 [ZAP70] and MAPK3/MAPK1 by dephosphorylation.
* CSNK2A1/CSNK2A2 inhibits PTEN.
* PTEN inhibits Phosphatidylinositol-3,4,5-trisphosphate by dephosphorylation.
* 101008565 [ZAP70]/116270368 [ZAP70] activates LAT by phosphorylation.
* LAT binds PLCG1.
* PLCG1 activates D-myo-Inositol 1,4,5-trisphosphate and Diacylglycerol.
* Diacylglycerol activates RASGRP1.
* RASGRP1 activates HRAS/KRAS/NRAS.
* MAPK3/MAPK1 activates FOS/JUN by phosphorylation.
* AKT2/AKT3/AKT1 activates JUN.
* JUN activates FOS/JUN.
* PRKCQ activates NFKB1/RELA.
* CD4 binds LCK.
* LCK activates 101008565 [ZAP70]/116270368 [ZAP70] by phosphorylation.
* The complex of 101006392 [TRBV]/101015440 [TRBV] + CD247 indirectly activates PIK3CD group.
* The complex of 101006392 [TRBV]/101015440 [TRBV] + CD247 activates MAP3K3.
* MAP3K3 activates MAP2K3 and MAP2K6 by phosphorylation.
* MAP2K6 activates MAPK12 group (MAPK12, MAPK11, MAPK14, MAPK13) by phosphorylation.
* MAP2K3 activates MAPK12 group by phosphorylation.
* Calcium cation activates PPP3CA group (PPP3CA, PPP3CB, PPP3CC, PPP3R2, PPP3R1) and RASGRP1.
* PPP3CA group activates NFATC2/NFATC1/NFATC3 by dephosphorylation.
* CD28 activates PIK3CD group and PRKCQ.

Genes
* PIK3CD (101002278): LOW QUALITY PROTEIN: phosphatidylinositol 4,5-bisphosphate 3-kinase catalytic subunit delta isoform [K00922; EC 2.7.1.153]
* PIK3CA (101004976): phosphatidylinositol 4,5-bisphosphate 3-kinase catalytic subunit alpha isoform isoform X1 [K00922; EC 2.7.1.153]
* PIK3CB (101008699): phosphatidylinositol 4,5-bisphosphate 3-kinase catalytic subunit beta isoform isoform X1 [K00922; EC 2.7.1.153]
* PTEN (101016586): phosphatidylinositol 3,4,5-trisphosphate 3-phosphatase and dual-specificity protein phosphatase PTEN isoform X1 [K01110; EC 3.1.3.16, 3.1.3.48, 3.1.3.67]
* PLCG1 (101012165): 1-phosphatidylinositol 4,5-bisphosphate phosphodiesterase gamma-1 isoform X2 [K01116; EC 3.1.4.11]
* NFKB1 (101026781): nuclear factor NF-kappa-B p105 subunit isoform X6 [K02580]
* NFKBIB (100998839): NF-kappa-B inhibitor beta isoform X2 [K02581]
* PIK3R1 (100510873): phosphatidylinositol 3-kinase regulatory subunit alpha isoform X4 [K02649]
* PIK3R3 (101002971): phosphatidylinositol 3-kinase regulatory subunit gamma isoform X1 [K02649]
* PIK3R2 (101009981): phosphatidylinositol 3-kinase regulatory subunit beta [K02649]
* HRAS (101002992): GTPase HRas isoform X2 [K02833]
* CSNK2A1 (101002737): casein kinase II subunit alpha isoform X2 [K03097; EC 2.7.11.1]
* CSNK2A2 (101013938): casein kinase II subunit alpha' isoform X1 [K03097; EC 2.7.11.1]
* TRAF6 (101002649): TNF receptor-associated factor 6 [K03175; EC 2.3.2.27]
* PPP3CA (101024785): serine/threonine-protein phosphatase 2B catalytic subunit alpha isoform isoform X1 [K04348; EC 3.1.3.16]
* PPP3CB (101025310): serine/threonine-protein phosphatase 2B catalytic subunit beta isoform isoform X4 [K04348; EC 3.1.3.16]
* PPP3CC (101026693): serine/threonine-protein phosphatase 2B catalytic subunit gamma isoform isoform X4 [K04348; EC 3.1.3.16]
* RASGRP1 (101004206): RAS guanyl-releasing protein 1 isoform X1 [K04350]
* EGF (101026665): LOW QUALITY PROTEIN: pro-epidermal growth factor [K04357]
* EGFR (101003588): epidermal growth factor receptor isoform X1 [K04361; EC 2.7.10.1]
* RAF1 (101009029): RAF proto-oncogene serine/threonine-protein kinase isoform X1 [K04366; EC 2.7.11.1]
* MAP2K1 (101008394): dual specificity mitogen-activated protein kinase kinase 1 isoform X1 [K04368; EC 2.7.12.2]
* MAP2K2 (101004074): dual specificity mitogen-activated protein kinase kinase 2 isoform X1 [K04369; EC 2.7.12.2]
* MAPK3 (101006756): mitogen-activated protein kinase 3 isoform X1 [K04371; EC 2.7.11.24]
* MAPK1 (101012041): mitogen-activated protein kinase 1 [K04371; EC 2.7.11.24]
* FOS (101021141): proto-oncogene c-Fos isoform X1 [K04379]
* MAP3K3 (101023704): mitogen-activated protein kinase kinase kinase 3 isoform X1 [K04421; EC 2.7.11.25]
* MAP2K3 (101012583): dual specificity mitogen-activated protein kinase kinase 3 isoform X2 [K04432; EC 2.7.12.2]
* MAP2K6 (101001515): dual specificity mitogen-activated protein kinase kinase 6 isoform X4 [K04433; EC 2.7.12.2]
* MAPK12 (101001103): mitogen-activated protein kinase 12 isoform X2 [K04441; EC 2.7.11.24]
* MAPK11 (101002393): mitogen-activated protein kinase 11 [K04441; EC 2.7.11.24]
* MAPK14 (101024189): mitogen-activated protein kinase 14 isoform X1 [K04441; EC 2.7.11.24]
* MAPK13 (101024771): mitogen-activated protein kinase 13 [K04441; EC 2.7.11.24]
* NFATC1 (100997330): nuclear factor of activated T-cells, cytoplasmic 1 [K04446]
* JAK2 (101007171): tyrosine-protein kinase JAK2 isoform X4 [K04447; EC 2.7.10.2]
* JUN (101010894): transcription factor AP-1 [K04448]
* AKT2 (100381179): RAC-beta serine/threonine-protein kinase [K04456; EC 2.7.11.1]
* AKT3 (100997634): RAC-gamma serine/threonine-protein kinase isoform X1 [K04456; EC 2.7.11.1]
* AKT1 (101000402): RAC-alpha serine/threonine-protein kinase isoform X1 [K04456; EC 2.7.11.1]
* CHUK (100998877): inhibitor of nuclear factor kappa-B kinase subunit alpha isoform X1 [K04467; EC 2.7.11.10]
* IFNG (100126724): interferon gamma precursor [K04687]
* RPS6KB2 (101012071): ribosomal protein S6 kinase beta-2 isoform X1 [K04688; EC 2.7.11.1]
* RPS6KB1 (101024761): ribosomal protein S6 kinase beta-1 isoform X1 [K04688; EC 2.7.11.1]
* STAT3 (100998929): signal transducer and activator of transcription 3 isoform X9 [K04692]
* MYD88 (101005327): myeloid differentiation primary response protein MyD88 isoform X1 [K04729]
* NFKBIA (101023751): NF-kappa-B inhibitor alpha [K04734]
* RELA (101017078): transcription factor p65 isoform X1 [K04735]
* ALK (101020267): ALK tyrosine kinase receptor isoform X2 [K05119; EC 2.7.10.1]
* IFNGR1 (101000704): interferon gamma receptor 1 isoform X1 [K05132]
* IFNGR2 (100137246): interferon gamma receptor 2 precursor [K05133]
* TIRAP (101025351): toll/interleukin-1 receptor domain-containing adapter protein isoform X1 [K05403]
* TICAM2 (103885341): TIR domain-containing adapter molecule 2 [K05409]
* PTPN6 (100999491): tyrosine-protein phosphatase non-receptor type 6 isoform X3 [K05697; EC 3.1.3.48]
* TICAM1 (101015106): TIR domain-containing adapter molecule 1 [K05842]
* LCK (101006803): tyrosine-protein kinase Lck isoform X1 [K05856; EC 2.7.10.2]
* NFKBIE (101001861): NF-kappa-B inhibitor epsilon [K05872]
* PPP3R2 (101004981): calcineurin subunit B type 2 [K06268]
* PPP3R1 (103877032): calcineurin subunit B type 1 [K06268]
* CD3D (101017443): T-cell surface glycoprotein CD3 delta chain isoform X2 [K06450]
* CD3E (101017085): T-cell surface glycoprotein CD3 epsilon chain [K06451]
* CD3G (101017793): T-cell surface glycoprotein CD3 gamma chain isoform X1 [K06452]
* CD247 (100126746): T-cell surface glycoprotein CD3 zeta chain precursor [K06453]
* CD4 (100303658): LOW QUALITY PROTEIN: T-cell surface glycoprotein CD4 [K06454]
* CD28 (100126740): T-cell-specific surface glycoprotein CD28 precursor [K06470]
* PDCD1 (101025337): programmed cell death protein 1 [K06744]
* CD274 (100126721): programmed cell death 1 ligand 1 [K06745]
* MTOR (101015041): serine/threonine-protein kinase mTOR isoform X2 [K07203; EC 2.7.11.1]
* IKBKB (101016447): inhibitor of nuclear factor kappa-B kinase subunit beta isoform X5 [K07209; EC 2.7.11.10]
* PTPN11 (101008549): tyrosine-protein phosphatase non-receptor type 11 isoform X1 [K07293; EC 3.1.3.48]
* 101008565: tyrosine-protein kinase ZAP-70 [K07360; EC 2.7.10.2]
* 116270368: tyrosine-protein kinase ZAP-70 [K07360; EC 2.7.10.2]
* LAT (100998726): linker for activation of T-cells family member 1 isoform X1 [K07362]
* KRAS (101017528): GTPase KRas isoform X2 [K07827]
* NRAS (101026253): GTPase NRas isoform X2 [K07828]
* HIF1A (100999094): hypoxia-inducible factor 1-alpha isoform X2 [K08268]
* BATF2 (100137477): ATF-like basic leucine zipper transcriptional factor [K09034]
* BATF3 (101016077): ATF-like basic leucine zipper transcriptional factor [K09034]
* BATF (101025392): ATF-like basic leucine zipper transcriptional factor [K09034]
* TLR2 (103884712): toll-like receptor 2 [K10159]
* TLR4 (101009041): toll-like receptor 4 isoform X1 [K10160]
* TLR9 (101016003): toll-like receptor 9 isoform X3 [K10161]
* 101006392: T-cell receptor beta chain V region [K10785]
* 101015440: T-cell receptor beta chain V region [K10785]
* JAK1 (101002872): tyrosine-protein kinase JAK1 isoform X1 [K11217; EC 2.7.10.2]
* STAT1 (101005886): signal transducer and activator of transcription 1-alpha/beta [K11220]
* EML4 (101004149): echinoderm microtubule-associated protein-like 4 isoform X5 [K15420]
* NFATC2 (101002848): nuclear factor of activated T-cells, cytoplasmic 2 isoform X2 [K17332]
* NFATC3 (101000384): nuclear factor of activated T-cells, cytoplasmic 3 isoform X3 [K17333]
* PRKCQ (101005868): protein kinase C theta type isoform X1 [K18052; EC 2.7.11.13]
